# Taurine and hypotaurine metabolism - Erythrobacteraceae bacterium WH01K
KEGG pathway ebk00430
Organism: Erythrobacteraceae bacterium WH01K (Prokaryotes > Bacteria > Alphaproteobacteria > unclassified Erythrobacteraceae)
The steps and any description are KEGG's general ones. This genome's genes are matched to them by orthology.
Only part of this genome's gene assignments is listed here.
Class: Metabolism > Metabolism of other amino acids

Reactions:
Taurine => 5-L-Glutamyl-taurine. (5-L-Glutamyl)-peptide + Taurine <=> Peptide + 5-L-Glutamyl-taurine (R01687, EC 2.3.2.2). Catalysed by gamma-glutamyltranspeptidase / glutathione hydrolase: ggt (PF049_02320).
L-Alanine <=> Pyruvate. L-Alanine + NAD+ + H2O <=> Pyruvate + Ammonia + NADH + H+ (R00396, EC 1.4.1.1). Catalysed by alanine dehydrogenase: ald (PF049_03390).
